Pathway: Nucleotide excision repair - Enterobacter quasiroggenkampii
KEGG pathway equ03420
Organism: Enterobacter quasiroggenkampii (Prokaryotes > Bacteria > Enterobacteria > Enterobacter)
Projected from a reference pathway through KEGG orthologs, so not all of it need apply to this organism.
Class: Genetic Information Processing > Replication and repair

Nucleotide excision repair (NER) is a mechanism to recognize and repair bulky DNA damage caused by compounds, environmental carcinogens, and exposure to UV-light. In humans hereditary defects in the NER pathway are linked to at least three diseases: xeroderma pigmentosum (XP), Cockayne syndrome (CS), and trichothiodystrophy (TTD). The repair of damaged DNA involves at least 30 polypeptides within two different sub-pathways of NER known as transcription-coupled repair (TCR-NER) and global genome repair (GGR-NER). TCR refers to the expedited repair of lesions located in the actively transcribed strand of genes by RNA polymerase II (RNAP II). In GGR-NER the first step of damage recognition involves XPC-hHR23B complex together with XPE complex (in prokaryotes, uvrAB complex). The following steps of GGR-NER and TCR-NER are similar.

## Genes
  mfd (OM418_08360): transcription-repair coupling factor [K03723; EC 5.6.2.4]
  uvrA (OM418_01540): excinuclease ABC subunit UvrA [K03701]
  uvrB (OM418_06430): excinuclease ABC subunit UvrB [K03702]
  uvrC (OM418_13700): excinuclease ABC subunit UvrC [K03703]
  uvrD (OM418_21335): DNA helicase II [K03657; EC 5.6.2.4]
  polA (OM418_22015): DNA polymerase I [K02335; EC 2.7.7.7]
  ligB (OM418_00425): NAD-dependent DNA ligase LigB [K01972; EC 6.5.1.2]
  ligA (OM418_15920): NAD-dependent DNA ligase LigA [K01972; EC 6.5.1.2]
